Molybdopterin biosynthesis in Allochromatium vinosum DSM 180

Class: Cofactor biosynthesis. Proteins placed by automatic annotation (unreviewed entries).

Member: molybdopterin synthase (EC 2.8.1.12). Genes: Alvin_3107 (D3RS69)
  2 [molybdopterin-synthase sulfur-carrier protein]-C-terminal-Gly-aminoethanethioate + cyclic pyranopterin phosphate + H2O = molybdopterin + 2 [molybdopterin-synthase sulfur-carrier protein]-C-terminal Gly-Gly + 2 H(+) [RHEA:26333]
Member: molybdopterin molybdotransferase (EC 2.10.1.1). Genes: Alvin_1927 (D3RUJ2)
  adenylyl-molybdopterin + molybdate = Mo-molybdopterin + AMP + H(+) [RHEA:35047]
Member: GTP 3',8-cyclase (EC 4.1.99.22). Genes: moaA (Alvin_0575, D3RP15)
  GTP + AH2 + S-adenosyl-L-methionine = (8S)-3',8-cyclo-7,8-dihydroguanosine 5'-triphosphate + 5'-deoxyadenosine + L-methionine + A + H(+) [RHEA:49576]
Member: cyclic pyranopterin monophosphate synthase (EC 4.6.1.17). Genes: moaC (Alvin_2910, D3RRA2)
  (8S)-3',8-cyclo-7,8-dihydroguanosine 5'-triphosphate = cyclic pyranopterin phosphate + diphosphate [RHEA:49580]
Other members. Genes: Alvin_1926 (D3RUJ1)
